Lipid metabolism > fatty acid biosynthesis > acetyl-CoA carboxylation > polymeric acetyl-CoA carboxylase complex > BC-BCCP-BADC subcomplex > regulatory subunit (BADC)
Magnolia biondii, MapMan bin assignment (PLAZA 5.0)

Identifier: 5.1.3.2.3.3
Parent bin: Lipid metabolism > fatty acid biosynthesis > acetyl-CoA carboxylation > polymeric acetyl-CoA carboxylase complex > BC-BCCP-BADC subcomplex

Genes assigned to this bin (1):
- MBI15_g28857_MAGBIO
